# Pertussis - Alexandromys fortis (reed vole)
KEGG pathway mfot05133
Organism: Alexandromys fortis (reed vole) (Eukaryotes > Animals > Mammals > Rodents)
Derived from the reference map by orthology, which does not show that the pathway is active here.
Class: Human Diseases > Infectious disease: bacterial

Interactions and regulation (reference wiring, genes placed by orthology):
  ATP is linked to Rhoa group (Rhoa, 126500660 [RHOA], 126508779 [RHOA], 126513781 [RHOA]) (relation type not given).
  Rhoa group indirectly activates Cfl1/Cfl2/126491380 [CFL].
  Potassium cation is linked to the complex of 126491723 [CASP1] + Nlrp3 + 126515933 [PYCARD] (relation type not given).
  The complex of 126491723 [CASP1] + Nlrp3 + 126515933 [PYCARD] activates Il1b.
  3',5'-Cyclic AMP is linked to Mapk12 group (Mapk12, Mapk11, Mapk13, Mapk14) and Mapk1/Mapk3 (relation type not given).
  Mapk12 group activates Fos/Jun by phosphorylation.
  Mapk1/Mapk3 activates Fos/Jun by phosphorylation.
  Serping1 inhibits the complex of C1r + C1s + C1qa/C1qb/C1qc.
  The complex of C1r + C1s + C1qa/C1qb/C1qc activates C2.
  C2 indirectly activates C3 and 126513419 [C5].
  Irf1 induces expression of Il12a/Il12b.
  Irf8 induces expression of Il12a/Il12b.
  Tlr4 activates the complex of Myd88/126496436 [MYD88] + Tirap and Ticam2.
  Tlr4 indirectly activates Mapk1/Mapk3 and Gnai3 group (Gnai3, Gnai2, Gnai1, 126512093 [GNAI]) by phosphorylation.
  Ticam2 activates Ticam1.
  Ticam1 indirectly activates Irf3.
  Gnai3 group indirectly activates Mapk12 group, Mapk8/Mapk10/Mapk9 and Mapk1/Mapk3 by phosphorylation.
  Mapk8/Mapk10/Mapk9 activates Fos/Jun by phosphorylation.
  Myd88/126496436 [MYD88] activates the complex of Irak1 + Irak4.
  The complex of Irak1 + Irak4 activates Traf6.
  Traf6 indirectly activates Mapk12 group and Mapk8/Mapk10/Mapk9 by phosphorylation.
  Traf6 indirectly activates Nfkb1/Rela.
  Nod1 indirectly activates Il1a/Il1b.
  Il1a/Il1b indirectly activates Nos2.

Genes:
  C1r (126514807): complement C1r subcomponent isoform X1 [K01330; EC 3.4.21.41]
  C1s (126514859): complement C1s subcomponent [K01331; EC 3.4.21.42]
  C2 (126495378): complement C2 isoform X1 [K01332; EC 3.4.21.43]
  126491723: caspase-1-like isoform X1 [K01370; EC 3.4.22.36]
  Calm3 (126494792): calmodulin-3 [K02183]
  Calm2 (126504141): calmodulin-2 [K02183]
  126506775: calmodulin-like protein 3 [K02183]
  126506795: calmodulin-4-like isoform X1 [K02183]
  Calm1 (126507242): calmodulin-1 [K02183]
  Calml4 (126507402): calmodulin-like protein 4 isoform X1 [K02183]
  126495899: caspase-3-like isoform X1 [K02187; EC 3.4.22.56]
  Casp3 (126504830): caspase-3 isoform X1 [K02187; EC 3.4.22.56]
  Nfkb1 (126502367): nuclear factor NF-kappa-B p105 subunit [K02580]
  Tnf (126494877): tumor necrosis factor [K03156]
  Traf6 (126504640): TNF receptor-associated factor 6 [K03175; EC 2.3.2.27]
  C1qa (126509825): complement C1q subcomponent subunit A [K03986]
  C1qb (126509872): complement C1q subcomponent subunit B [K03987]
  C1qc (126509794): complement C1q subcomponent subunit C [K03988]
  C3 (126490398): complement C3 isoform X1 [K03990]
  126513419: complement C5 [K03994]
  Serping1 (126487541): C1 inhibitor [K04001]
  C4bpb (126505122): complement component 4 binding protein beta [K04003]
  Mapk1 (126489023): mitogen-activated protein kinase 1 [K04371; EC 2.7.11.24]
  Mapk3 (126515955): mitogen-activated protein kinase 3 [K04371; EC 2.7.11.24]
  Fos (126515189): protein c-Fos [K04379]
  Il1a (126496717): interleukin-1 alpha isoform X1 [K04383]
  Cd14 (126493390): monocyte differentiation antigen CD14 [K04391]
  Casp7 (126506297): caspase-7 [K04397; EC 3.4.22.60]
  Mapk8 (126500615): mitogen-activated protein kinase 8 isoform X1 [K04440; EC 2.7.11.24]
  Mapk10 (126509741): mitogen-activated protein kinase 10 isoform X1 [K04440; EC 2.7.11.24]
  Mapk9 (126511413): mitogen-activated protein kinase 9 isoform X1 [K04440; EC 2.7.11.24]
  Mapk12 (126492719): mitogen-activated protein kinase 12 isoform X1 [K04441; EC 2.7.11.24]
  Mapk11 (126492755): mitogen-activated protein kinase 11 isoform X1 [K04441; EC 2.7.11.24]
  Mapk13 (126501977): mitogen-activated protein kinase 13 isoform X1 [K04441; EC 2.7.11.24]
  Mapk14 (126502008): mitogen-activated protein kinase 14 isoform X1 [K04441; EC 2.7.11.24]
  Jun (126497948): transcription factor Jun [K04448]
  Rhoa (126499773): transforming protein RhoA [K04513]
  126500660: transforming protein RhoA isoform X1 [K04513]
  126508779: transforming protein RhoA-like [K04513]
  126513781: transforming protein RhoA-like isoform X1 [K04513]
  Il1b (126496850): interleukin-1 beta [K04519]
  Gnai3 (126487932): guanine nucleotide-binding protein G(i) subunit alpha [K04630]
  Gnai2 (126499907): guanine nucleotide-binding protein G(i) subunit alpha [K04630]
  Gnai1 (126500134): guanine nucleotide-binding protein G(i) subunit alpha [K04630]
  126512093: guanine nucleotide-binding protein G(i) subunit alpha [K04630]
  126496436: myeloid differentiation primary response protein MyD88 [K04729]
  Myd88 (126501081): myeloid differentiation primary response protein MyD88 [K04729]
  Irak1 (126490221): interleukin-1 receptor-associated kinase 1 isoform X1 [K04730; EC 2.7.11.1]
  Irak4 (126492812): interleukin-1 receptor-associated kinase 4 isoform X1 [K04733; EC 2.7.11.1]
  Rela (126498562): transcription factor p65 isoform X1 [K04735]
  Ly96 (126501405): lymphocyte antigen 96 [K05400]
  Tirap (126487329): toll-interleukin 1 receptor (TIR) domain-containing adaptor protein [K05403]
  Il6 (126491159): interleukin-6 [K05405]
  Il12a (126504946): interleukin-12 subunit alpha [K05406]
  Ticam2 (126505987): TRIF-related adaptor molecule [K05409]
  Irf3 (126488203): interferon regulatory factor 3 isoform X1 [K05411]
  Il12b (126499523): interleukin-12 subunit beta [K05425]
  Il23a (126492059): interleukin-23 subunit alpha isoform X1 [K05426]
  Il10 (126505054): interleukin-10 [K05443]
  126506339: alveolar macrophage chemotactic factor-like [K05506]
  Itgb1 (126488541): integrin beta-1 [K05719]
  126491380: cofilin-1-like [K05765]
  Cfl1 (126498868): cofilin-1 [K05765]
  Cfl2 (126499601): cofilin-2 [K05765]
  Ticam1 (126490323): toll-like receptor adapter molecule 1 [K05842]
  Itgam (126515976): integrin alpha-M isoform X1 [K06461]
  Itgb2 (126502148): integrin beta-2 [K06464]
  126513667: integrin beta-2-like protein [K06464]
  Itga5 (126491193): integrin alpha 5 [K06484]
  Nod1 (126509547): nucleotide-binding oligomerization domain-containing protein 1 [K08727]
  Irf1 (126510958): interferon regulatory factor 1 [K09444]
  126500602: pulmonary surfactant-associated protein A [K10067]
  Irf8 (126515547): interferon regulatory factor 8 isoform X1 [K10155]
  Tlr4 (126507954): toll-like receptor 4 [K10160]
  126515933: apoptosis-associated speck-like protein containing a CARD [K12799]
  Nlrp3 (126514596): NACHT, LRR and PYD domains-containing protein 3 isoform X1 [K12800]
  Nos2 (126492340): nitric oxide synthase, inducible isoform X1 [K13241; EC 1.14.13.39]
